Pathway: Naphthalene degradation - Phormidium sp. PBR-2020
KEGG pathway phor00626
Organism: Phormidium sp. PBR-2020 (Prokaryotes > Bacteria > Cyanobacteriota > Phormidium)
Derived from the reference map by orthology, which does not show that the pathway is active here.
Class: Metabolism > Xenobiotics biodegradation and metabolism

Reactions
- 1-Hydroxymethylnaphthalene => 1-Naphthaldehyde. 1-Hydroxymethylnaphthalene + NAD+ <=> 1-Naphthaldehyde + NADH + H+ (R06917, EC 1.1.1.1). Catalysed by S-(hydroxymethyl)glutathione dehydrogenase / alcohol dehydrogenase: JWS08_08980, JWS08_09750; acetaldehyde dehydrogenase / alcohol dehydrogenase: adhE (JWS08_19080).
- (2-Naphthyl)methanol => 2-Naphthaldehyde. (2-Naphthyl)methanol + NAD+ <=> 2-Naphthaldehyde + NADH + H+ (R06927, EC 1.1.1.1). Catalysed by S-(hydroxymethyl)glutathione dehydrogenase / alcohol dehydrogenase: JWS08_08980, JWS08_09750; acetaldehyde dehydrogenase / alcohol dehydrogenase: adhE.
